A KEGG organism pathway
Organism: Acetomicrobium mobile (Prokaryotes > Bacteria > Synergistota > Acetomicrobium)
The steps and any description are KEGG's general ones. This genome's genes are matched to them by orthology.

Reaction sequence 1
1. Pantothenate => D-4'-Phosphopantothenate. ATP + Pantothenate <=> ADP + D-4'-Phosphopantothenate (R03018, EC 2.7.1.33). Catalysed by type III pantothenate kinase: Anamo_1506.
2. D-4'-Phosphopantothenate => (R)-4'-Phosphopantothenoyl-L-cysteine. CTP + D-4'-Phosphopantothenate + L-Cysteine <=> CMP + Diphosphate + (R)-4'-Phosphopantothenoyl-L-cysteine (R04231, EC 6.3.2.5). Catalysed by phosphopantothenoylcysteine decarboxylase / phosphopantothenate---cysteine ligase: Anamo_0952.
3. (R)-4'-Phosphopantothenoyl-L-cysteine => Pantetheine 4'-phosphate. (R)-4'-Phosphopantothenoyl-L-cysteine <=> Pantetheine 4'-phosphate + CO2 (R03269, EC 4.1.1.36). Catalysed by phosphopantothenoylcysteine decarboxylase / phosphopantothenate---cysteine ligase: Anamo_0952.
4. Pantetheine 4'-phosphate <=> Dephospho-CoA. ATP + Pantetheine 4'-phosphate <=> Diphosphate + Dephospho-CoA (R03035, EC 2.7.7.3). Catalysed by pantetheine-phosphate adenylyltransferase: Anamo_0608.
5. Dephospho-CoA => CoA. ATP + Dephospho-CoA <=> ADP + CoA (R00130, EC 2.7.1.24). Catalysed by dephospho-CoA kinase: Anamo_1411.

Reaction sequence 2 (genes listed for only part of it)
1. L-Valine <=> 3-Methyl-2-oxobutanoic acid. L-Valine + 2-Oxoglutarate <=> 3-Methyl-2-oxobutanoic acid + L-Glutamate (R01214, EC 2.6.1.42). Catalysed by branched-chain amino acid aminotransferase: Anamo_1859.
2. 3-Methyl-2-oxobutanoic acid => 2-Dehydropantoate. 5,10-Methylenetetrahydrofolate + 3-Methyl-2-oxobutanoic acid + H2O <=> Tetrahydrofolate + 2-Dehydropantoate (R01226, EC 2.1.2.11). Catalysed by 3-methyl-2-oxobutanoate hydroxymethyltransferase: Anamo_1589, Anamo_2027.
3. 2-Dehydropantoate <=> (R)-Pantoate. (R)-Pantoate + NADP+ <=> 2-Dehydropantoate + NADPH + H+ (R02472, EC 1.1.1.169). Catalysed by 2-dehydropantoate 2-reductase: Anamo_1588.
4. New starting compound: L-Aspartate => beta-Alanine. Reaction R00489. No gene is listed for this step.
5. (R)-Pantoate + beta-Alanine => Pantothenate. ATP + (R)-Pantoate + beta-Alanine <=> AMP + Diphosphate + Pantothenate (R02473, EC 6.3.2.1). Catalysed by pantoate--beta-alanine ligase: Anamo_1560.

Further reactions
Pantetheine 4'-phosphate <=> Dephospho-CoA. Dephospho-CoA + H2O <=> Pantetheine 4'-phosphate + AMP (R03036, EC 3.6.1.9). Catalysed by nucleoside triphosphate diphosphatase: Anamo_0679.
CoA + Apo-[acyl-carrier protein] => Acyl-carrier protein + Adenosine 3',5'-bisphosphate. CoA + Apo-[acyl-carrier protein] <=> Adenosine 3',5'-bisphosphate + Acyl-carrier protein (R01625, EC 2.7.8.7). Catalysed by holo-[acyl-carrier protein] synthase: Anamo_0716.
Pyruvate => (S)-2-Acetolactate. (S)-2-Acetolactate + CO2 <=> 2 Pyruvate (R00226, EC 2.2.1.6). Catalysed by acetolactate synthase I/II/III large subunit: Anamo_0152, Anamo_1291; acetolactate synthase I/III small subunit: Anamo_0148.
(S)-2-Acetolactate => (R)-2,3-Dihydroxy-3-methylbutanoate. (R)-2,3-Dihydroxy-3-methylbutanoate + NADP+ <=> (S)-2-Acetolactate + NADPH + H+ (R04439, EC 1.1.1.86). Catalysed by ketol-acid reductoisomerase: Anamo_0149.
(R)-2,3-Dihydroxy-3-methylbutanoate => 3-Methyl-2-oxobutanoic acid. (R)-2,3-Dihydroxy-3-methylbutanoate <=> 3-Methyl-2-oxobutanoic acid + H2O (R04441, EC 4.2.1.9). Catalysed by dihydroxy-acid dehydratase: Anamo_1329, Anamo_1829, Anamo_1664.
5,6-Dihydrouracil => 3-Ureidopropionate. 5,6-Dihydrouracil + H2O <=> 3-Ureidopropionate (R02269, EC 3.5.2.2). Catalysed by dihydropyrimidinase: Anamo_1894.
Pantetheine => Pantetheine 4'-phosphate. ATP + Pantetheine <=> ADP + Pantetheine 4'-phosphate (R02971, EC 2.7.1.33). Catalysed by type III pantothenate kinase: Anamo_1506.
N-((R)-Pantothenoyl)-L-cysteine => (R)-4'-Phosphopantothenoyl-L-cysteine. ATP + N-((R)-Pantothenoyl)-L-cysteine <=> ADP + (R)-4'-Phosphopantothenoyl-L-cysteine (R04391, EC 2.7.1.33). Catalysed by type III pantothenate kinase: Anamo_1506.

This pathway is Pantothenate and CoA biosynthesis - Acetomicrobium mobile.
KEGG pathway amo00770
Class: Metabolism > Metabolism of cofactors and vitamins

Modules complete in this genome
Valine/isoleucine biosynthesis, pyruvate => valine / 2-oxobutanoate => isoleucine (M00019)
Coenzyme A biosynthesis, pantothenate => CoA (M00120)
